Methionine Metabolism in Herbaspirillum autotrophicum IAM 14942
Subsystem of EMBL GEMs Herbaspirillum autotrophicum IAM 14942, a genome-scale metabolic model of Herbaspirillum autotrophicum IAM 14942. It holds 14 reactions and 17 genes.
The model file names no subsystems; reactions are grouped by the subsystem or pathway that their identifiers have in BiGG, VMH, KEGG or MetaCyc, so a group may be only a fragment of its pathway.

1. Adenosylhomocysteinase, EC 3.3.1.1
   S-Adenosyl-L-homocysteine + H2O ⇌ Adenosine + L-Homocysteine  (cytosol)
   Genes: WP_050464554.1

2. Methionine synthase, EC 2.1.1.13
   5-Methyltetrahydrofolate + L-Homocysteine → H+ + L-Methionine + 5,6,7,8-Tetrahydrofolate  (cytosol)
   Genes: WP_050464099.1 or WP_050465821.1

3. Methionine adenosyltransferase, EC 2.5.1.6
   ATP + H2O + L-Methionine → S-Adenosyl-L-methionine + Phosphate + Diphosphate  (cytosol)
   Genes: WP_050464553.1

4. Methionine oxidation (spontaneous)
   Hydrogen peroxide + L-Methionine → H2O + L-Methionine Sulfoxide  (cytosol)
   Genes: none (spontaneous)

5. L-methionine-S-oxide reductase, EC 1.8.4.14
   L-Methionine Sulfoxide + Reduced thioredoxin → H2O + L-Methionine + Oxidized thioredoxin  (cytosol)
   Genes: WP_050461750.1 or WP_050462556.1 or (WP_050461750.1 and WP_050462386.1)

6. Methionine oxidation 2 (spontaneous)
   Hydrogen peroxide + L-Methionine → H2O + L-methionine-R-sulfoxide  (cytosol)
   Genes: none (spontaneous)

7. L-methionine-R-sulfoxide reductase, EC 1.8.4.14
   L-methionine-R-sulfoxide + Reduced thioredoxin → H2O + L-Methionine + Oxidized thioredoxin  (cytosol)
   Genes: WP_050460761.1 or WP_050461750.1 or (WP_050460761.1 and WP_050462386.1)

8. METS, EC 2.1.1.13
   5-Methyltetrahydrofolate + L-Homocysteine → L-Methionine + 5,6,7,8-Tetrahydrofolate  (cytosol)
   Genes: WP_050464099.1 or WP_050465821.1

9. S-adenosylhomocysteine nucleosidase, EC 3.2.2.9
   S-Adenosyl-L-homocysteine + H2O → Adenine + S-Ribosyl-L-homocysteine  (cytosol)
   Genes: WP_050464098.1

10. Homoserine O trans acetylase, EC 2.3.1.31
   Acetyl-CoA + L-Homoserine ⇌ CoA + O Acetyl L homoserine  (cytosol)
   Genes: WP_050460920.1 or WP_050465372.1 or WP_050465478.1 or (WP_050464119.1 and WP_050464192.1)

11. O acetylhomoserine  thiol  lyase, EC 2.5.1.49
   Hydrogen sulfide + O Acetyl L homoserine → Acetate + H+ + L-Homocysteine  (cytosol)
   Genes: WP_050461123.1 or WP_050463125.1

12. Homoserine O-succinyltransferase, EC 2.3.1.46
   L-Homoserine + Succinyl-CoA → CoA + O-Succinyl-L-homoserine  (cytosol)
   Genes: WP_050460920.1

13. O-succinylhomoserine lyase (L-cysteine), EC 2.5.1.48
   L-Cysteine + O-Succinyl-L-homoserine → L-Cystathionine + H+ + Succinate  (cytosol)

14. Cystathionine b-lyase, EC 4.4.1.8
   L-Cystathionine + H2O → L-Homocysteine + Ammonium + Pyruvate  (cytosol)
   Genes: WP_050462928.1

Genes: WP_050464554.1, WP_050464098.1, WP_050461123.1, WP_050463125.1, WP_050462928.1, WP_050460920.1, WP_050465372.1, WP_050465478.1, WP_050464119.1, WP_050464192.1, WP_050464553.1, WP_050464099.1, WP_050465821.1, WP_050461750.1, WP_050462556.1, WP_050462386.1, WP_050460761.1